# Protein homeostasis > proteolysis > cysteine-type peptidase activities > C15-class pyrrolidone-carboxylate peptidase

Organism: Secale cereale
Source: MapMan bin assignment (PLAZA 5.0)

Genes assigned to this bin (1):
- GWHGASIY007106

Identifier: 19.4.1.4
Parent bin: Protein homeostasis > proteolysis > cysteine-type peptidase activities
